Organism: Fundulus heteroclitus. Proteins placed by automatic annotation (unreviewed entries).

Sub-pathway: dimethylallyl diphosphate from isopentenyl diphosphate
Step 1 of 1: isopentenyl-diphosphate Delta-isomerase (EC 5.3.3.2). Genes: ENSFHEG00000018499.1 (A0A3Q2PUE0)
  isopentenyl diphosphate = dimethylallyl diphosphate [RHEA:23284]

Pathway: dimethylallyl diphosphate biosynthesis (isoprenoid biosynthesis) in Fundulus heteroclitus.
